Glycolysis / Gluconeogenesis in Corynebacterium camporealensis DSM 44610
Subsystem of EMBL GEMs Corynebacterium camporealensis DSM 44610, a genome-scale metabolic model of Corynebacterium camporealensis DSM 44610. It holds 23 reactions and 28 genes.
The model file names no subsystems; reactions are grouped by the subsystem or pathway that their identifiers have in BiGG, VMH, KEGG or MetaCyc, so a group may be only a fragment of its pathway.

1. Alcohol dehydrogenase (ethanol, NADP) (ALCD2y), EC 1.1.1.1, 1.1.1.184, 1.1.1.2
   Ethanol + NADP+ <-> Acetaldehyde + H+ + NADPH  (cytosol)
   Genes: WP_035105597.1

2. Enolase (ENO), EC 4.2.1.11
   D-Glycerate 2-phosphate <-> H2O + Phosphoenolpyruvate  (cytosol)
   Genes: WP_035105798.1

3. Pyruvate kinase (PYK), EC 2.7.1.40
   ADP + H+ + Phosphoenolpyruvate -> ATP + Pyruvate  (cytosol)
   Genes: WP_035105142.1

4. L-lactate dehydrogenase (LDH_L), EC 1.1.1.27
   L-Lactate + NAD+ <-> H+ + NADH + Pyruvate  (cytosol)
   Genes: WP_035106952.1

5. Pyruvate dehydrogenase (PDH), EC 2.3.1.12
   CoA + NAD+ + Pyruvate -> Acetyl-CoA + CO2 + NADH  (cytosol)
   Genes: WP_035107265.1 and WP_046453474.1 and WP_052097715.1

6. Fructose-bisphosphate aldolase (FBA), EC 4.1.2.13
   D-Fructose 1,6-bisphosphate <-> Dihydroxyacetone phosphate + Glyceraldehyde 3-phosphate  (cytosol)
   Genes: WP_035104338.1

7. Triose-phosphate isomerase (TPI), EC 5.3.1.1
   Dihydroxyacetone phosphate <-> Glyceraldehyde 3-phosphate  (cytosol)
   Genes: WP_035104702.1

8. Glyceraldehyde-3-phosphate dehydrogenase (GAPD), EC 1.2.1.59
   Glyceraldehyde 3-phosphate + NAD+ + Phosphate <-> 3-Phospho-D-glyceroyl phosphate + H+ + NADH  (cytosol)
   Genes: WP_035104707.1 or WP_035107208.1

9. Glyceraldehyde-3-phosphate dehydrogenase (NAD(P)+) (phosphorylating) (GAPDi_nadp), EC 1.2.1.59
   3-Phospho-D-glyceroyl phosphate + H+ + NADPH -> Glyceraldehyde 3-phosphate + NADP+ + Phosphate  (cytosol)
   Genes: WP_035104707.1

10. Phosphoglycerate kinase (PGK), EC 2.7.2.3
   3-Phospho-D-glycerate + ATP <-> 3-Phospho-D-glyceroyl phosphate + ADP  (cytosol)
   Genes: WP_035104705.1

11. Fructose-bisphosphatase (FBP), EC 3.1.3.11
   D-Fructose 1,6-bisphosphate + H2O -> D-Fructose 6-phosphate + Phosphate  (cytosol)
   Genes: WP_035106931.1 or WP_046453302.1

12. Glucose-6-phosphate isomerase (PGI), EC 5.3.1.9
   D-Glucose 6-phosphate <-> D-Fructose 6-phosphate  (cytosol)
   Genes: WP_035107109.1

13. Glycine-cleavage complex (GCCc), EC 1.8.1.4
   NAD+ + Dihydrolipolprotein -> H+ + NADH + Lipoylprotein  (cytosol)

14. PEPCK re (PEPCK_re), EC 4.1.1.32
   GTP + Oxaloacetate -> CO2 + GDP + Phosphoenolpyruvate  (cytosol)
   Genes: WP_046453579.1

15. Phosphoglycerate mutase (PGM), EC 5.4.2.12
   D-Glycerate 2-phosphate <-> 3-Phospho-D-glycerate  (cytosol)
   Genes: WP_035106277.1 or WP_035106414.1 or WP_035106460.1 or WP_035107367.1

16. Glucose-6-phosphate phosphatase (G6PP), EC 3.1.3.9
   D-Glucose 6-phosphate + H2O -> D-Glucose + Phosphate  (cytosol)
   Genes: WP_082099240.1

17. Hexokinase (D-glucose:ATP) (HEX1), EC 2.7.1.2
   ATP + D-Glucose -> ADP + D-Glucose 6-phosphate + H+  (cytosol)
   Genes: WP_035105256.1 or WP_035106519.1

18. 1,4-alpha-glucan branching enzyme (glycogen -> bglycogen) (GLBRAN2), EC 2.4.1.18
   Glycogen -> Branching glycogen  (cytosol)
   Genes: WP_035105621.1

19. Glycogen phosphorylase (GLCP2), EC 2.4.1.1
   Branching glycogen + Phosphate -> D-Glucose 1-phosphate  (cytosol)
   Genes: WP_035105139.1

20. Glucose-1-phosphate adenylyltransferase (GLGC), EC 2.7.7.27
   ATP + D-Glucose 1-phosphate + H+ -> ADPglucose + Diphosphate  (cytosol)
   Genes: WP_035105716.1 or WP_035106941.1

21. Glycogen synthase (ADPGlc) (GLCS1), EC 2.4.1.21
   ADPglucose -> ADP + Glycogen + H+  (cytosol)

22. Glycogen phosphorylase (GLCP)
   Glycogen + Phosphate -> D-Glucose 1-phosphate  (cytosol)
   Genes: WP_035105139.1 or WP_035105621.1

23. Glycogen debranching enzyme (bglycogen -> glycogen) (GLDBRAN2), EC 2.4.1.18
   Branching glycogen -> Glycogen  (cytosol)
   Genes: WP_046453687.1

Genes: WP_035105597.1, WP_035105798.1, WP_035104338.1, WP_035106931.1, WP_046453302.1, WP_082099240.1, WP_035104707.1, WP_035107208.1, WP_035105621.1, WP_035105139.1, WP_046453687.1, WP_035105716.1, WP_035106941.1, WP_035105256.1, WP_035106519.1, WP_035106952.1, WP_035107265.1, WP_046453474.1, WP_052097715.1, WP_046453579.1, WP_035107109.1, WP_035104705.1, WP_035106277.1, WP_035106414.1, WP_035106460.1, WP_035107367.1, WP_035105142.1, WP_035104702.1